One subsystem of EMBL GEMs Roseovarius aestuarii CECT 7745, a genome-scale metabolic model of Roseovarius aestuarii CECT 7745: 3 reactions and 2 genes.
The model file names no subsystems; reactions are grouped by the subsystem or pathway that their identifiers have in BiGG, VMH, KEGG or MetaCyc, so a group may be only a fragment of its pathway.

- Acetyl-CoA + 23 H+ + 8 Malonyl-CoA + 16 NADPH → 8 CO2 + 9 CoA + 7 H2O + 16 NADP+ + Octadecanoate (n-C18:0) in the cytosol. B-ketoacyl synthetase (octadecanoate) (EC 2.3.1.41), encoded by WP_085799138.1 and WP_085801169.1.
- Acetyl-CoA + 22 H+ + 8 Malonyl-CoA + 15 NADPH → 8 CO2 + 9 CoA + 7 H2O + 15 NADP+ + Octadecenoate (n-C18:1) in the cytosol. B-ketoacyl synthetase (n-C18:1), encoded by WP_085799138.1 and WP_085801169.1.
- Acetyl-CoA + 19 H+ + 7 Malonyl-CoA + 13 NADPH → 7 CO2 + 8 CoA + 6 H2O + Hexadecenoate (n-C16:1) + 13 NADP+ in the cytosol. B-ketoacyl synthetase (n-C16:1), encoded by WP_085799138.1 and WP_085801169.1.

Genes: WP_085799138.1, WP_085801169.1

Subsystem: Fatty acid synthesis